Organism: Roseobacter cerasinus. Proteins placed by automatic annotation (unreviewed entries).

Sub-pathway: 2-hydroxy-3-oxobutyl phosphate from D-ribulose 5-phosphate
Step 1 of 1: 3,4-dihydroxy-2-butanone-4-phosphate synthase (EC 4.1.99.12). Genes: So717_36450 (A0A640VW84), ribBA (So717_37690, A0A640W0M2)
  D-ribulose 5-phosphate = (2S)-2-hydroxy-3-oxobutyl phosphate + formate + H(+) [RHEA:18457]

Sub-pathway: 5-amino-6-(D-ribitylamino)uracil from GTP
Step 1 of 4: GTP cyclohydrolase II (EC 3.5.4.25). Genes: ribA (So717_09350, A0A640VNE5)
  GTP + 4 H2O = 2,5-diamino-6-hydroxy-4-(5-phosphoribosylamino)-pyrimidine + formate + 2 phosphate + 3 H(+) [RHEA:23704]
Step 2 of 4: diaminohydroxyphosphoribosylaminopyrimidine deaminase (EC 3.5.4.26); 5-amino-6-(5-phosphoribosylamino)uracil reductase (EC 1.1.1.193). Genes: So717_37740 (A0A640VY53)
  2,5-diamino-6-hydroxy-4-(5-phosphoribosylamino)-pyrimidine + H2O + H(+) = 5-amino-6-(5-phospho-D-ribosylamino)uracil + NH4(+) [RHEA:21868]
  5-amino-6-(5-phospho-D-ribitylamino)uracil + NADP(+) = 5-amino-6-(5-phospho-D-ribosylamino)uracil + NADPH + H(+) [RHEA:17845]

Sub-pathway: riboflavin from 2-hydroxy-3-oxobutyl phosphate and 5-amino-6-(D-ribitylamino)uracil
Step 1 of 2: 6,7-dimethyl-8-ribityllumazine synthase (EC 2.5.1.78). Genes: ribH2 (So717_13990, A0A640VTU8), ribH1 (So717_37680, A0A640VYJ6)
  (2S)-2-hydroxy-3-oxobutyl phosphate + 5-amino-6-(D-ribitylamino)uracil = 6,7-dimethyl-8-(1-D-ribityl)lumazine + phosphate + 2 H2O + H(+) [RHEA:26152]

Pathway: riboflavin biosynthesis (cofactor biosynthesis) in Roseobacter cerasinus.
